Ribosome biogenesis in eukaryotes - Entamoeba histolytica
KEGG pathway ehi03008
Organism: Entamoeba histolytica (Eukaryotes > Protists > Amoebozoa > Entamoeba)
Genes are placed on KEGG's reference pathway by orthology. The organism may not use every step.
Class: Genetic Information Processing > Translation

Ribosomes are the cellular factories responsible for making proteins. In eukaryotes, ribosome biogenesis involves the production and correct assembly of four rRNAs and about 80 ribosomal proteins. It requires hundreds of factors not present in the mature particle. In the absence of these proteins, ribosome biogenesis is stalled and cell growth is terminated even under optimal growth conditions. The primary pre-rRNA transcript is assembled into the 90S pre-ribosome, which contains both 40S and 60S assembly factors. Within this complex, the pre-rRNA is cleaved. pre-60S ribosomes are subjected to several sequential processing steps in the nucleoplasm involving numerous assembly intermediates before it is exported to the cytoplasm and matured into the 60S ribosomal subunit. The pre-40S ribosome is matured to the small ribosomal subunit in the cytoplasm by cleavage.

Genes
  394.t00006 (EHI_075700): casein kinase II regulatory subunit family protein [K03115]
  429.t00007 (EHI_030840): casein kinase II regulatory subunit family protein [K03115]
  16.t00063 (EHI_035250): casein kinase II regulatory subunit family protein [K03115]
  6.t00006 (EHI_152350): casein kinase II regulatory subunit family protein [K03115]
  53.t00023 (EHI_006800): casein kinase [K03097; EC 2.7.11.1]
  7.t00025 (EHI_038670): protein kinase domain containing protein [K03097; EC 2.7.11.1]
  129.t00005 (EHI_127290): protein kinase domain containing protein [K03097; EC 2.7.11.1]
  15.t00009 (EHI_179100): hypothetical protein [K14544]
  307.t00003 (EHI_054840): hypothetical protein [K14546]
  484.t00001 (EHI_023870): WD domain containing protein [K14548]
  19.t00035 (EHI_170100): WD domain containing protein [K14549]
  39.t00016 (EHI_198890): hypothetical protein [K14550]
  177.t00025 (EHI_069460): hypothetical protein [K14552]
  85.t00004 (EHI_103620): WD domain containing protein [K14553]
  90.t00020 (EHI_001960): WD domain containing protein [K14554]
  60.t00003 (EHI_140750): WD domain containing protein [K14555]
  8.t00062 (EHI_067830): WD domain containing protein [K14556]
  14.t00016 (EHI_012960): hypothetical protein [K14557]
  2.t00040 (EHI_151370): WD domain containing protein [K14558]
  18.t00015 (EHI_142200): U3 small nucleolar ribonucleoprotein subunit [K14559]
  EHI_048860: U3 small nucleolar ribonucleo protein protein MPP10 [K14559]
  16.t00056 (EHI_035170): U3 small nucleolar ribonucleoprotein subunit [K14560]
  EHI_146820: U3 small nucleolar ribonucleoprotein subunit [K14560]
  178.t00005 (EHI_184000): U3 small nucleolar ribonucleoprotein subunit [K14560]
  70.t00019 (EHI_004900): U3 small nucleolar ribonucleoprotein protein IMP4 [K14561]
  EHI_195100: hypothetical protein [K14561]
  62.t00010 (EHI_118840): fibrillarin [K14563; EC 2.1.1.-]
  59.t00019 (EHI_122740): nucleolar protein Nop56 [K14564]
  528.t00002 (EHI_183900): snoRNA binding protein [K14565]
  415.t00007 (EHI_104600): 13 kDa ribonucleoprotein-associated protein [K12845]
  59.t00026 (EHI_053440): 13 kDa ribonucleoprotein-associated protein [K12845]
  254.t00012 (EHI_115300): centromere/microtubule binding protein cbf5 [K11131; EC 5.4.99.-]
  250.t00013 (EHI_102280): H/ACA ribonucleoprotein complex subunit 2-like protein [K11129]
  92.t00006 (EHI_001850): H/ACA ribonucleoprotein complex subunit 2-like protein [K11129]
  46.t00052 (EHI_194040): snoRNP protein gar1 [K11128]
  41.t00030 (EHI_131470): ribosome biogenesis protein Nop10 [K11130]
  202.t00010 (EHI_056460): hypothetical protein [K14566]
  7.t00057 (EHI_138370): hypothetical protein [K14567]
  3.t00130 (EHI_044610): ribosome biogenesis protein NEP1 [K14568; EC 2.1.1.260]
  299.t00008 (EHI_196410): Ribosome biogenesis protein BMS1 [K14569]
  387.t00002 (EHI_033750): hypothetical protein [K14521; EC 2.3.1.-]
  254.t00004 (EHI_115370): RNA 3'-terminal phosphate cyclase [K11108]
  159.t00020 (EHI_127090): hypothetical protein [K01164; EC 3.1.26.5]
  10.t00012 (EHI_021330): hypothetical protein [K03538; EC 3.1.26.5]
  EHI_135440: hypothetical protein [K03537; EC 3.1.26.5]
  94.t00035 (EHI_086240): ribonuclease P protein subunit p30 [K03539; EC 3.1.26.5]
  188.t00013 (EHI_179350): ribonuclease P protein subunit p30 [K03539; EC 3.1.26.5]
  EHI_128220: 5'-3' exonuclease domain containing protein [K12619; EC 3.1.13.-]
  297.t00006 (EHI_132400): 5'-3' exonuclease domain containing protein [K12619; EC 3.1.13.-]
  5.t00013 (EHI_133330): 5'-3' exonuclease domain containing protein [K12619; EC 3.1.13.-]
  293.t00010 (EHI_080270): 5'-3' exonuclease domain containing protein [K12619; EC 3.1.13.-]
  22.t00005 (EHI_093360): 5'-3' exonuclease domain containing protein [K12619; EC 3.1.13.-]
  86.t00036 (EHI_174940): nucleolar GTP-binding protein 1 [K06943]
  408.t00006 (EHI_164370): GTPase [K14537]
  211.t00004 (EHI_091060): ATPase, AAA family protein [K14571]
  238.t00004 (EHI_004190): Nuclear valosin-containing protein [K14571]
  45.t00019 (EHI_153780): hypothetical protein [K14572]
  26.t00027 (EHI_092500): RNA recognition motif domain containing protein [K14573]
  55.t00031 (EHI_008190): RNA recognition motif domain containing protein [K14573]
  88.t00030 (EHI_087710): hypothetical protein [K11883]
  1.t00138 (EHI_148190): Ran family GTPase [K07936]
  38.t00026 (EHI_104460): nonsense-mediated mRNA decay protein [K07562]
  578.t00005 (EHI_083120): Nonsense-mediated mRNA decay protein 3 [K07562]
  251.t00008 (EHI_080900): hypothetical protein [K14284]
  17.t00035 (EHI_035490): hypothetical protein [K14284]
  28.t00012 (EHI_182830): hypothetical protein [K14284]
  3.t00008 (EHI_044880): nuclear transport factor 2-like export factor 2 [K14285]
  83.t00030 (EHI_006170): eukaryotic translation initiation factor 6 [K03264]
  188.t00006 (EHI_179200): hypothetical protein [K14574]
  23.t00018 (EHI_155660): Elongation factor 2 [K14536; EC 3.6.5.-]
  62.t00014 (EHI_118800): hypothetical protein [K14539; EC 3.6.1.-]
  264.t00008 (EHI_001120): hypothetical protein [K18532; EC 2.7.4.3]
  183.t00019 (EHI_050990): RIO1 family protein [K07178; EC 2.7.11.1]
  186.t00021 (EHI_170330): RIO1 family protein [K07179; EC 2.7.11.1]

Related pathways
  Ribosome
